Isoquinoline alkaloid biosynthesis - Phalaenopsis equestris
KEGG pathway peq00950
Organism: Phalaenopsis equestris (Eukaryotes > Plants > Monocots > Orchid family)
Derived from the reference map by orthology, which does not show that the pathway is active here.
Class: Metabolism > Biosynthesis of other secondary metabolites

[Reactions]
* Dopamine => 3,4-Dihydroxyphenylacetaldehyde. Dopamine + H2O + Oxygen <=> 3,4-Dihydroxyphenylacetaldehyde + Ammonia + Hydrogen peroxide (R04300, EC 1.4.3.21). Catalysed by primary-amine oxidase: 110021265, 110025500, 110027977, 110035221, 110036307.
* L-Tyrosine => 3,4-Dihydroxy-L-phenylalanine. Oxygen + 2 L-Tyrosine <=> 2 3,4-Dihydroxy-L-phenylalanine (R00031, EC 1.10.3.1). Catalysed by polyphenol oxidase: 110020969, 110021009, 110027562, 110032116, 110032142, 110036304.
* 3,4-Dihydroxy-L-phenylalanine => Dopamine. 3,4-Dihydroxy-L-phenylalanine <=> Dopamine + CO2 (R02080, EC 4.1.1.28). Catalysed by aromatic-L-amino-acid/L-tryptophan decarboxylase: 110031349, 110031367, 110034561, 110038897.
* L-Tyrosine => 3-(4-Hydroxyphenyl)pyruvate. L-Tyrosine + 2-Oxoglutarate <=> 3-(4-Hydroxyphenyl)pyruvate + L-Glutamate (R00734, EC 2.6.1.1, 2.6.1.5). Catalysed by aspartate aminotransferase, chloroplastic: 110029155; tyrosine aminotransferase: 110019341, 110030433; aspartate aminotransferase, cytoplasmic: 110020645; aspartate aminotransferase, mitochondrial: 110029779; bifunctional aspartate aminotransferase and glutamate/aspartate-prephenate aminotransferase: 110020052.
* L-Tyrosine => Tyramine. L-Tyrosine <=> Tyramine + CO2 (R00736, EC 4.1.1.28). Catalysed by aromatic-L-amino-acid/L-tryptophan decarboxylase: 110031349, 110031367, 110034561, 110038897.
